L-valine biosynthesis in Edaphobacter aggregans

Class: Amino-acid biosynthesis. Proteins placed by automatic annotation (unreviewed entries).

Sub-pathway: L-valine from pyruvate
Step 1 of 4: acetolactate synthase (EC 2.2.1.6). Genes: EDE15_3850 (A0A3R9P0M5), EDE15_3848 (A0A3R9PUP8)
  2 pyruvate + H(+) = (2S)-2-acetolactate + CO2 [RHEA:25249]
Step 2 of 4: ketol-acid reductoisomerase (NADP(+)) (EC 1.1.1.86); ketol-acid reductoisomerase [NAD(P)(+)] (EC 1.1.1.383). Genes: ilvC (EDE15_3845, A0A428MNG4)
  (2R)-2,3-dihydroxy-3-methylbutanoate + NADP(+) = (2S)-2-acetolactate + NADPH + H(+) [RHEA:22068]
  (2R,3R)-2,3-dihydroxy-3-methylpentanoate + NADP(+) = (S)-2-ethyl-2-hydroxy-3-oxobutanoate + NADPH + H(+) [RHEA:13493]
Step 3 of 4: dihydroxy-acid dehydratase (EC 4.2.1.9). Genes: ilvD (EDE15_3853, A0A3R9QCB2)
  (2R,3R)-2,3-dihydroxy-3-methylpentanoate = (S)-3-methyl-2-oxopentanoate + H2O [RHEA:27694]
  (2R)-2,3-dihydroxy-3-methylbutanoate = 3-methyl-2-oxobutanoate + H2O [RHEA:24809]
Step 4 of 4: branched-chain-amino-acid transaminase (EC 2.6.1.42). Genes: ilvE (EDE15_3307, A0A428MM00)
  L-isoleucine + 2-oxoglutarate = (S)-3-methyl-2-oxopentanoate + L-glutamate [RHEA:24801]
  L-valine + 2-oxoglutarate = 3-methyl-2-oxobutanoate + L-glutamate [RHEA:24813]
  L-leucine + 2-oxoglutarate = 4-methyl-2-oxopentanoate + L-glutamate [RHEA:18321]
